One subsystem of EMBL GEMs Glycomyces arizonensis DSM 44726, a genome-scale metabolic model of Glycomyces arizonensis DSM 44726: 9 reactions and 5 genes.
The model file names no subsystems; reactions are grouped by the subsystem or pathway that their identifiers have in BiGG, VMH, KEGG or MetaCyc, so a group may be only a fragment of its pathway.

1. Acetylornithine deacetylase, EC 3.5.1.14, 3.5.1.16
   N2-Acetyl-L-ornithine + H2O → Acetate + L Ornithine  (cytosol)
   Genes: WP_026923897.1

2. Ornithine transaminase, EC 2.6.1.13
   2-Oxoglutarate + L Ornithine → L-Glutamate + L-Glutamate 5-semialdehyde  (cytosol)

3. Arginase, EC 3.5.3.1
   L-Arginine + H2O → Urea + L Ornithine  (cytosol)
   Genes: WP_035738616.1

4. Dihydroxy acid dehydratase  2 3 dihydroxy 3 methylpentanoate
   (R)-2,3-Dihydroxy-3-methylpentanoate → H2O + R 2 Oxo 3 methylpentanoate  (cytosol)

5. Isoleucine dehydrogenase, EC 1.4.1.20, 1.4.1.9
   H2O + L-Isoleucine + NAD+ ⇌ H+ + NADH + Ammonium + R 2 Oxo 3 methylpentanoate  (cytosol)
   Genes: WP_026923342.1

6. Imidazolonepropionase, EC 3.5.2, 3.5.2.7
   H2O + 4-Imidazolone-5-propanoate → N-Formimidoyl-L-glutamate  (cytosol)
   Genes: WP_051392855.1

7. 5 deoxyribos 5 ylhomocysteinase, EC 4.4.1.21
   H2O + S-Ribosyl-L-homocysteine → L-Homocysteine + D-Ribose  (cytosol)

8. O succinylhomoserine lyase  methanethiol, EC 4.2.99.9
   O-Succinyl-L-homoserine + Methanethiol → H+ + L-Methionine + Succinate  (cytosol)

9. Tryptophanase  L cysteine, EC 4.4.1.1, 4.4.1.28, 4.4.1.8
   L-Cysteine + H2O → H+ + Hydrogen sulfide + Ammonium + Pyruvate  (cytosol)
   Genes: WP_026923403.1

Genes: WP_026923897.1, WP_035738616.1, WP_026923342.1, WP_051392855.1, WP_026923403.1

Subsystem: Amino acids and related molecules